MapMan bin: Vesicle trafficking > post-Golgi trafficking > vesicle tethering > GARP/EARP complexes > component VPS53/HIT1
Species: Cucumis sativus L.
Database: MapMan bin assignment (PLAZA 5.0)
Identifier: 22.3.4.8.3
Parent bin: Vesicle trafficking > post-Golgi trafficking > vesicle tethering > GARP/EARP complexes

Genes assigned to this bin (1):
- CsaV3_4G032190
